MapMan bin: Carbohydrate metabolism > starch metabolism > degradation > hydrolysis and phosphorolysis > amylase activities
Species: Aquilegia oxysepala
Database: MapMan bin assignment (PLAZA 5.0)
Identifier: 3.2.3.3.1
Parent bin: Carbohydrate metabolism > starch metabolism > degradation > hydrolysis and phosphorolysis
Child terms with annotated genes: Carbohydrate metabolism > starch metabolism > degradation > hydrolysis and phosphorolysis > amylase activities > alpha amylase (4); Carbohydrate metabolism > starch metabolism > degradation > hydrolysis and phosphorolysis > amylase activities > beta amylase (6)

Carbohydrate metabolism > starch metabolism > degradation > hydrolysis and phosphorolysis > amylase activities > alpha amylase (4):
Aqoxy6G01322, Aqoxy6G01321, Aqoxy3G03277, Aqoxy6G01875

Carbohydrate metabolism > starch metabolism > degradation > hydrolysis and phosphorolysis > amylase activities > beta amylase (6):
Aqoxy2G03092, Aqoxy3G02589, Aqoxy4G02126, Aqoxy4G02284, Aqoxy5G00092, Aqoxy7G00318
